MapMan bin: Cell wall organisation > lignin > monolignol conjugation and polymerization > lignin peroxidase
Species: Petunia axillaris
Database: MapMan bin assignment (PLAZA 5.0)
Identifier: 21.6.2.3
Parent bin: Cell wall organisation > lignin > monolignol conjugation and polymerization

Genes assigned to this bin (7):
Peaxi162Scf00028g00206, Peaxi162Scf00189g00810, Peaxi162Scf00418g00927, Peaxi162Scf00418g01014, Peaxi162Scf00418g01015, Peaxi162Scf00756g00043, Peaxi162Scf01385g00031
